Organism: Oryza nivara
Source: PlantRegMap
Method: promoter scan with the factor's binding motif, no further support

Genes with the motif in their promoter (1054):
EPlONIG00000000063, EPlONIG00000000066, EPlONIG00000000086, EPlONIG00000000107, EPlONIG00000000117, EPlONIG00000000124, EPlONIG00000000127, EPlONIG00000000163, EPlONIG00000000251, EPlONIG00000000252, EPlONIG00000000253, EPlONIG00000000255, EPlONIG00000000256, EPlONIG00000000282, EPlONIG00000000292, EPlONIG00000000298, EPlONIG00000000372, EPlONIG00000000377, EPlONIG00000000429, EPlONIG00000000431, EPlONIG00000000477, EPlONIG00000000491, EPlONIG00000000599, EPlONIG00000000619, EPlONIG00000000657,
EPlONIG00000000662, EPlONIG00000000679, EPlONIG00000000737, EPlONIG00000000746, EPlONIG00000000852, EPlONIG00000000856, EPlONIG00000000955, EPlONIG00000000956, EPlONIG00000000957, EPlONIG00000000990, EPlONIG00000000991, EPlONIG00000001007, EPlONIG00000001008, EPlONIG00000001014, EPlONIG00000001029, EPlONIG00000001036, EPlONIG00000001056, EPlONIG00000001061, EPlONIG00000001067, EPlONIG00000001084, EPlONIG00000001318, EPlONIG00000001352, EPlONIG00000001359, EPlONIG00000001398, EPlONIG00000001406,
EPlONIG00000001447, EPlONIG00000001525, EPlONIG00000001534, EPlONIG00000001573, EPlONIG00000001592, EPlONIG00000001653, EPlONIG00000001655, EPlONIG00000001658, EPlONIG00000001737, EPlONIG00000001772, EPlONIG00000001800, EPlONIG00000001827, EPlONIG00000001841, EPlONIG00000001854, EPlONIG00000001862, EPlONIG00000001872, EPlONIG00000001899, EPlONIG00000001900, ONIVA01G00020, ONIVA01G00750, ONIVA01G00980, ONIVA01G01260, ONIVA01G01770, ONIVA01G02120, ONIVA01G02660,
ONIVA01G02780, ONIVA01G03330, ONIVA01G03640, ONIVA01G04300, ONIVA01G04310, ONIVA01G04500, ONIVA01G04810, ONIVA01G05290, ONIVA01G05600, ONIVA01G06050, ONIVA01G06680, ONIVA01G06720, ONIVA01G07120, ONIVA01G07740, ONIVA01G08070, ONIVA01G08640, ONIVA01G08930, ONIVA01G09440, ONIVA01G09530, ONIVA01G09540, ONIVA01G10910, ONIVA01G10970, ONIVA01G11570, ONIVA01G11990, ONIVA01G12590,
ONIVA01G12640, ONIVA01G12820, ONIVA01G12850, ONIVA01G13940, ONIVA01G15220, ONIVA01G15260, ONIVA01G15300, ONIVA01G15520, ONIVA01G15760, ONIVA01G16030, ONIVA01G16710, ONIVA01G17010, ONIVA01G17220, ONIVA01G17240, ONIVA01G17390, ONIVA01G17480, ONIVA01G17580, ONIVA01G17630, ONIVA01G17670, ONIVA01G18580, ONIVA01G18850, ONIVA01G19730, ONIVA01G20000, ONIVA01G20190, ONIVA01G20610,
ONIVA01G22150, ONIVA01G22330, ONIVA01G23030, ONIVA01G23170, ONIVA01G23380, ONIVA01G23510, ONIVA01G23560, ONIVA01G24350, ONIVA01G25030, ONIVA01G25970, ONIVA01G26010, ONIVA01G26430, ONIVA01G26900, ONIVA01G28090, ONIVA01G28760, ONIVA01G28900, ONIVA01G29920, ONIVA01G30180, ONIVA01G31090, ONIVA01G31860, ONIVA01G32190, ONIVA01G32350, ONIVA01G32720, ONIVA01G33220, ONIVA01G33350,
ONIVA01G33410, ONIVA01G33420, ONIVA01G34570, ONIVA01G34960, ONIVA01G35300, ONIVA01G35320, ONIVA01G35400, ONIVA01G35700, ONIVA01G35810, ONIVA01G36190, ONIVA01G36690, ONIVA01G36780, ONIVA01G37100, ONIVA01G37990, ONIVA01G38430, ONIVA01G38720, ONIVA01G40470, ONIVA01G40660, ONIVA01G40820, ONIVA01G41360, ONIVA01G41420, ONIVA01G41530, ONIVA01G41950, ONIVA01G42130, ONIVA01G42970,
ONIVA01G43010, ONIVA01G43210, ONIVA01G43440, ONIVA01G44240, ONIVA01G44630, ONIVA01G45060, ONIVA01G45990, ONIVA01G46970, ONIVA01G47340, ONIVA01G48330, ONIVA01G48710, ONIVA01G49520, ONIVA01G49620, ONIVA01G50050, ONIVA01G50170, ONIVA01G50400, ONIVA01G50640, ONIVA01G50720, ONIVA01G51120, ONIVA01G51610, ONIVA01G51680, ONIVA02G00230, ONIVA02G00590, ONIVA02G01200, ONIVA02G01210,
ONIVA02G01620, ONIVA02G01820, ONIVA02G02020, ONIVA02G02070, ONIVA02G02250, ONIVA02G02530, ONIVA02G02760, ONIVA02G03160, ONIVA02G03300, ONIVA02G03390, ONIVA02G03650, ONIVA02G04020, ONIVA02G04070, ONIVA02G05050, ONIVA02G05110, ONIVA02G05250, ONIVA02G05740, ONIVA02G05860, ONIVA02G06250, ONIVA02G06310, ONIVA02G06800, ONIVA02G07080, ONIVA02G07420, ONIVA02G07750, ONIVA02G07820,
ONIVA02G08050, ONIVA02G08070, ONIVA02G08680, ONIVA02G09050, ONIVA02G09210, ONIVA02G09740, ONIVA02G10030, ONIVA02G10230, ONIVA02G10930, ONIVA02G11000, ONIVA02G11080, ONIVA02G11100, ONIVA02G11230, ONIVA02G11900, ONIVA02G12120, ONIVA02G12130, ONIVA02G12200, ONIVA02G12230, ONIVA02G12780, ONIVA02G13040, ONIVA02G13050, ONIVA02G13160, ONIVA02G14160, ONIVA02G14370, ONIVA02G14750,
ONIVA02G14970, ONIVA02G15460, ONIVA02G15580, ONIVA02G15620, ONIVA02G16010, ONIVA02G16160, ONIVA02G16560, ONIVA02G17100, ONIVA02G17260, ONIVA02G17470, ONIVA02G17690, ONIVA02G17930, ONIVA02G18360, ONIVA02G18560, ONIVA02G18700, ONIVA02G20330, ONIVA02G20460, ONIVA02G20700, ONIVA02G20730, ONIVA02G20880, ONIVA02G20940, ONIVA02G22140, ONIVA02G22460, ONIVA02G22620, ONIVA02G23780,
ONIVA02G23870, ONIVA02G23990, ONIVA02G25260, ONIVA02G25870, ONIVA02G25920, ONIVA02G26690, ONIVA02G28940, ONIVA02G30410, ONIVA02G31060, ONIVA02G32850, ONIVA02G33030, ONIVA02G33460, ONIVA02G33650, ONIVA02G33910, ONIVA02G34000, ONIVA02G34490, ONIVA02G34540, ONIVA02G34590, ONIVA02G35030, ONIVA02G35560, ONIVA02G36650, ONIVA02G36950, ONIVA02G37550, ONIVA02G37770, ONIVA02G37950,
ONIVA02G38000, ONIVA02G38010, ONIVA02G38430, ONIVA02G38630, ONIVA02G38850, ONIVA02G39050, ONIVA02G39060, ONIVA02G39320, ONIVA02G39470, ONIVA02G39570, ONIVA02G39760, ONIVA02G39860, ONIVA02G39870, ONIVA02G39950, ONIVA02G39960, ONIVA02G40120, ONIVA02G40830, ONIVA02G40960, ONIVA03G00120, ONIVA03G00160, ONIVA03G00370, ONIVA03G00710, ONIVA03G00900, ONIVA03G01120, ONIVA03G02740,
ONIVA03G02750, ONIVA03G02870, ONIVA03G03010, ONIVA03G03230, ONIVA03G03740, ONIVA03G04190, ONIVA03G05060, ONIVA03G05280, ONIVA03G05540, ONIVA03G05550, ONIVA03G06090, ONIVA03G06140, ONIVA03G06240, ONIVA03G06340, ONIVA03G06490, ONIVA03G06720, ONIVA03G06850, ONIVA03G06970, ONIVA03G07150, ONIVA03G07250, ONIVA03G07430, ONIVA03G07800, ONIVA03G08010, ONIVA03G08110, ONIVA03G08240,
ONIVA03G08260, ONIVA03G08280, ONIVA03G08290, ONIVA03G08660, ONIVA03G08840, ONIVA03G08890, ONIVA03G08920, ONIVA03G08930, ONIVA03G09300, ONIVA03G09370, ONIVA03G09440, ONIVA03G11300, ONIVA03G11910, ONIVA03G11930, ONIVA03G12880, ONIVA03G13180, ONIVA03G13330, ONIVA03G13400, ONIVA03G13420, ONIVA03G14240, ONIVA03G14430, ONIVA03G14810, ONIVA03G15740, ONIVA03G16300, ONIVA03G17460,
ONIVA03G20010, ONIVA03G21110, ONIVA03G21370, ONIVA03G21570, ONIVA03G21650, ONIVA03G22020, ONIVA03G22250, ONIVA03G23120, ONIVA03G23190, ONIVA03G24170, ONIVA03G25020, ONIVA03G25160, ONIVA03G25750, ONIVA03G26610, ONIVA03G27430, ONIVA03G27860, ONIVA03G28670, ONIVA03G28720, ONIVA03G30120, ONIVA03G30700, ONIVA03G31010, ONIVA03G31040, ONIVA03G31110, ONIVA03G31570, ONIVA03G32080,
ONIVA03G32130, ONIVA03G32150, ONIVA03G32250, ONIVA03G33010, ONIVA03G33220, ONIVA03G33790, ONIVA03G33940, ONIVA03G33970, ONIVA03G34600, ONIVA03G34970, ONIVA03G35100, ONIVA03G35720, ONIVA03G35870, ONIVA03G36250, ONIVA03G36320, ONIVA03G36550, ONIVA03G37000, ONIVA03G37440, ONIVA03G37510, ONIVA03G37840, ONIVA03G37850, ONIVA03G38840, ONIVA03G40010, ONIVA03G40620, ONIVA03G41990,
ONIVA03G42150, ONIVA03G42300, ONIVA03G42390, ONIVA03G42730, ONIVA03G43020, ONIVA03G43110, ONIVA03G43370, ONIVA03G43750, ONIVA03G43800, ONIVA04G00180, ONIVA04G00780, ONIVA04G01060, ONIVA04G01310, ONIVA04G01620, ONIVA04G02000, ONIVA04G02010, ONIVA04G02150, ONIVA04G02880, ONIVA04G03300, ONIVA04G03320, ONIVA04G04040, ONIVA04G04210, ONIVA04G04940, ONIVA04G05060, ONIVA04G05410,
ONIVA04G05580, ONIVA04G05620, ONIVA04G06470, ONIVA04G06600, ONIVA04G06760, ONIVA04G07190, ONIVA04G07250, ONIVA04G07260, ONIVA04G08290, ONIVA04G08910, ONIVA04G09270, ONIVA04G09860, ONIVA04G10120, ONIVA04G10890, ONIVA04G10900, ONIVA04G12140, ONIVA04G12220, ONIVA04G12660, ONIVA04G12790, ONIVA04G12810, ONIVA04G12860, ONIVA04G13550, ONIVA04G13890, ONIVA04G14140, ONIVA04G14680,
ONIVA04G14860, ONIVA04G14900, ONIVA04G15390, ONIVA04G15710, ONIVA04G16620, ONIVA04G16860, ONIVA04G16990, ONIVA04G17920, ONIVA04G18370, ONIVA04G18430, ONIVA04G20120, ONIVA04G20350, ONIVA04G20550, ONIVA04G20660, ONIVA04G21440, ONIVA04G21770, ONIVA04G22900, ONIVA04G23110, ONIVA04G23140, ONIVA04G23270, ONIVA04G23600, ONIVA04G23610, ONIVA04G23900, ONIVA04G24280, ONIVA04G24710,
ONIVA04G24850, ONIVA04G25220, ONIVA04G25280, ONIVA04G26140, ONIVA04G26160, ONIVA04G26560, ONIVA04G26790, ONIVA04G26870, ONIVA04G28110, ONIVA04G28120, ONIVA04G28700, ONIVA04G28810, ONIVA04G28910, ONIVA04G29000, ONIVA04G29870, ONIVA05G00500, ONIVA05G01090, ONIVA05G01390, ONIVA05G01440, ONIVA05G02130, ONIVA05G02230, ONIVA05G02280, ONIVA05G02340, ONIVA05G02970, ONIVA05G03230,
ONIVA05G03510, ONIVA05G04330, ONIVA05G04370, ONIVA05G04470, ONIVA05G04830, ONIVA05G04990, ONIVA05G05330, ONIVA05G05340, ONIVA05G05920, ONIVA05G06110, ONIVA05G06200, ONIVA05G06280, ONIVA05G06520, ONIVA05G06890, ONIVA05G07770, ONIVA05G07890, ONIVA05G08140, ONIVA05G09080, ONIVA05G09190, ONIVA05G09230, ONIVA05G09570, ONIVA05G09770, ONIVA05G10040, ONIVA05G10180, ONIVA05G11030,
ONIVA05G11630, ONIVA05G12210, ONIVA05G13150, ONIVA05G13290, ONIVA05G13450, ONIVA05G13620, ONIVA05G14810, ONIVA05G15670, ONIVA05G16120, ONIVA05G16150, ONIVA05G16360, ONIVA05G17540, ONIVA05G17930, ONIVA05G18500, ONIVA05G18960, ONIVA05G19550, ONIVA05G19810, ONIVA05G20160, ONIVA05G20170, ONIVA05G20420, ONIVA05G20560, ONIVA05G20890, ONIVA05G21150, ONIVA05G21600, ONIVA05G21740,
ONIVA05G21840, ONIVA05G21910, ONIVA05G22210, ONIVA05G22350, ONIVA05G22430, ONIVA05G23010, ONIVA05G23610, ONIVA05G23950, ONIVA05G24260, ONIVA05G24600, ONIVA05G24850, ONIVA05G25690, ONIVA05G26370, ONIVA05G26570, ONIVA05G27090, ONIVA05G27360, ONIVA05G27540, ONIVA05G27940, ONIVA05G28390, ONIVA05G28430, ONIVA05G29520, ONIVA05G29620, ONIVA05G30220, ONIVA06G00130, ONIVA06G00690,
ONIVA06G00840, ONIVA06G01020, ONIVA06G01150, ONIVA06G01230, ONIVA06G01810, ONIVA06G02260, ONIVA06G02510, ONIVA06G02730, ONIVA06G03270, ONIVA06G03300, ONIVA06G03400, ONIVA06G03590, ONIVA06G04070, ONIVA06G04120, ONIVA06G04200, ONIVA06G04450, ONIVA06G05300, ONIVA06G05470, ONIVA06G05920, ONIVA06G06470, ONIVA06G06880, ONIVA06G07620, ONIVA06G07630, ONIVA06G09820, ONIVA06G09880,
ONIVA06G10210, ONIVA06G10490, ONIVA06G10500, ONIVA06G10870, ONIVA06G11640, ONIVA06G11920, ONIVA06G12020, ONIVA06G12050, ONIVA06G12465, ONIVA06G13090, ONIVA06G14340, ONIVA06G15310, ONIVA06G15690, ONIVA06G15700, ONIVA06G16670, ONIVA06G16910, ONIVA06G17980, ONIVA06G18120, ONIVA06G18230, ONIVA06G18240, ONIVA06G18720, ONIVA06G20380, ONIVA06G20760, ONIVA06G20830, ONIVA06G21370,
ONIVA06G21580, ONIVA06G21960, ONIVA06G22070, ONIVA06G22110, ONIVA06G22140, ONIVA06G22550, ONIVA06G24230, ONIVA06G24850, ONIVA06G24910, ONIVA06G25970, ONIVA06G26760, ONIVA06G27060, ONIVA06G27220, ONIVA06G27270, ONIVA06G27330, ONIVA06G27760, ONIVA06G28710, ONIVA06G28790, ONIVA06G28960, ONIVA06G29290, ONIVA06G29480, ONIVA06G29640, ONIVA06G30260, ONIVA06G30640, ONIVA06G30720,
ONIVA06G30760, ONIVA07G00340, ONIVA07G00440, ONIVA07G00510, ONIVA07G01410, ONIVA07G01420, ONIVA07G01920, ONIVA07G01990, ONIVA07G02280, ONIVA07G02300, ONIVA07G03390, ONIVA07G03460, ONIVA07G03810, ONIVA07G04260, ONIVA07G04570, ONIVA07G04590, ONIVA07G04700, ONIVA07G04930, ONIVA07G05410, ONIVA07G05870, ONIVA07G06030, ONIVA07G06120, ONIVA07G06400, ONIVA07G06590, ONIVA07G06930,
ONIVA07G07470, ONIVA07G07700, ONIVA07G08770, ONIVA07G08940, ONIVA07G09170, ONIVA07G09410, ONIVA07G09700, ONIVA07G10490, ONIVA07G10500, ONIVA07G11910, ONIVA07G12050, ONIVA07G12360, ONIVA07G13070, ONIVA07G13340, ONIVA07G14290, ONIVA07G14430, ONIVA07G14530, ONIVA07G15200, ONIVA07G15300, ONIVA07G16280, ONIVA07G16520, ONIVA07G16670, ONIVA07G16860, ONIVA07G17010, ONIVA07G17130,
ONIVA07G17970, ONIVA07G18410, ONIVA07G18950, ONIVA07G18970, ONIVA07G19200, ONIVA07G19240, ONIVA07G20150, ONIVA07G20420, ONIVA07G20470, ONIVA07G20840, ONIVA07G22100, ONIVA07G22170, ONIVA07G22720, ONIVA07G22970, ONIVA07G23270, ONIVA07G23960, ONIVA07G24510, ONIVA07G25010, ONIVA07G25370, ONIVA07G25420, ONIVA07G25610, ONIVA07G26080, ONIVA07G27240, ONIVA07G27250, ONIVA08G00010,
ONIVA08G00040, ONIVA08G00640, ONIVA08G00650, ONIVA08G00850, ONIVA08G00910, ONIVA08G01440, ONIVA08G02060, ONIVA08G02600, ONIVA08G03180, ONIVA08G03210, ONIVA08G04280, ONIVA08G04290, ONIVA08G05150, ONIVA08G05750, ONIVA08G06200, ONIVA08G06300, ONIVA08G06570, ONIVA08G07060, ONIVA08G07210, ONIVA08G07540, ONIVA08G07680, ONIVA08G07690, ONIVA08G07950, ONIVA08G07980, ONIVA08G08020,
ONIVA08G09830, ONIVA08G10630, ONIVA08G10730, ONIVA08G10880, ONIVA08G11770, ONIVA08G11920, ONIVA08G12680, ONIVA08G12930, ONIVA08G13380, ONIVA08G13770, ONIVA08G14000, ONIVA08G14230, ONIVA08G14250, ONIVA08G14330, ONIVA08G14660, ONIVA08G15030, ONIVA08G15190, ONIVA08G15590, ONIVA08G15860, ONIVA08G16620, ONIVA08G16740, ONIVA08G16950, ONIVA08G17180, ONIVA08G17680, ONIVA08G17830,
ONIVA08G18530, ONIVA08G18630, ONIVA08G18760, ONIVA08G19520, ONIVA08G19530, ONIVA08G19660, ONIVA08G20290, ONIVA08G20410, ONIVA08G20630, ONIVA08G20800, ONIVA08G21120, ONIVA08G21800, ONIVA08G23210, ONIVA08G23270, ONIVA08G23490, ONIVA08G25350, ONIVA08G25370, ONIVA08G25680, ONIVA08G26110, ONIVA09G00100, ONIVA09G00200, ONIVA09G00240, ONIVA09G00390, ONIVA09G00520, ONIVA09G01260,
ONIVA09G01820, ONIVA09G01830, ONIVA09G02530, ONIVA09G02540, ONIVA09G02840, ONIVA09G04110, ONIVA09G04120, ONIVA09G04570, ONIVA09G05880, ONIVA09G06350, ONIVA09G06850, ONIVA09G07870, ONIVA09G08020, ONIVA09G08050, ONIVA09G08270, ONIVA09G08290, ONIVA09G08810, ONIVA09G10240, ONIVA09G10380, ONIVA09G10520, ONIVA09G10900, ONIVA09G11040, ONIVA09G11220, ONIVA09G11700, ONIVA09G11740,
ONIVA09G13000, ONIVA09G13180, ONIVA09G13690, ONIVA09G14570, ONIVA09G15080, ONIVA09G15580, ONIVA09G15590, ONIVA09G15750, ONIVA09G15930, ONIVA09G16610, ONIVA09G16700, ONIVA09G16790, ONIVA09G16920, ONIVA09G17300, ONIVA09G18640, ONIVA09G18760, ONIVA09G18980, ONIVA09G19610, ONIVA09G19940, ONIVA09G20190, ONIVA09G20710, ONIVA10G00190, ONIVA10G00290, ONIVA10G00480, ONIVA10G01190,
ONIVA10G02480, ONIVA10G02630, ONIVA10G02780, ONIVA10G03040, ONIVA10G03300, ONIVA10G03480, ONIVA10G03490, ONIVA10G03680, ONIVA10G04320, ONIVA10G04360, ONIVA10G04450, ONIVA10G04550, ONIVA10G04580, ONIVA10G04940, ONIVA10G05150, ONIVA10G06000, ONIVA10G06340, ONIVA10G06420, ONIVA10G06480, ONIVA10G06640, ONIVA10G06730, ONIVA10G07850, ONIVA10G08330, ONIVA10G09060, ONIVA10G09300,
ONIVA10G10220, ONIVA10G10350, ONIVA10G10360, ONIVA10G10500, ONIVA10G10570, ONIVA10G10840, ONIVA10G11360, ONIVA10G11720, ONIVA10G11750, ONIVA10G12400, ONIVA10G12440, ONIVA10G12810, ONIVA10G13150, ONIVA10G13290, ONIVA10G13310, ONIVA10G13770, ONIVA10G14090, ONIVA10G14110, ONIVA10G14810, ONIVA10G15080, ONIVA10G15110, ONIVA10G15130, ONIVA10G15160, ONIVA10G17160, ONIVA10G17340,
ONIVA10G17540, ONIVA10G18080, ONIVA10G18690, ONIVA10G18820, ONIVA10G19490, ONIVA10G19750, ONIVA10G19810, ONIVA10G19950, ONIVA10G20050, ONIVA10G21110, ONIVA10G22080, ONIVA11G00130, ONIVA11G00150, ONIVA11G00180, ONIVA11G01480, ONIVA11G02200, ONIVA11G03490, ONIVA11G03760, ONIVA11G03770, ONIVA11G03890, ONIVA11G04520, ONIVA11G04570, ONIVA11G05490, ONIVA11G06170, ONIVA11G06260,
ONIVA11G06540, ONIVA11G06890, ONIVA11G07290, ONIVA11G07550, ONIVA11G07900, ONIVA11G08010, ONIVA11G08980, ONIVA11G09100, ONIVA11G09170, ONIVA11G09180, ONIVA11G09440, ONIVA11G10260, ONIVA11G10560, ONIVA11G10660, ONIVA11G10670, ONIVA11G11670, ONIVA11G11870, ONIVA11G12120, ONIVA11G12320, ONIVA11G12800, ONIVA11G13150, ONIVA11G13280, ONIVA11G13290, ONIVA11G14130, ONIVA11G14720,
ONIVA11G14730, ONIVA11G14970, ONIVA11G15470, ONIVA11G15890, ONIVA11G16470, ONIVA11G16660, ONIVA11G16800, ONIVA11G17510, ONIVA11G17640, ONIVA11G18330, ONIVA11G18950, ONIVA11G19300, ONIVA11G19540, ONIVA11G19700, ONIVA11G20070, ONIVA11G20460, ONIVA11G20700, ONIVA11G20890, ONIVA11G20980, ONIVA11G21490, ONIVA11G21840, ONIVA11G22000, ONIVA11G22470, ONIVA11G22480, ONIVA11G22580,
ONIVA11G22680, ONIVA11G22900, ONIVA11G23200, ONIVA12G02040, ONIVA12G02770, ONIVA12G03260, ONIVA12G03390, ONIVA12G03550, ONIVA12G03560, ONIVA12G03710, ONIVA12G03840, ONIVA12G03900, ONIVA12G04170, ONIVA12G04870, ONIVA12G05260, ONIVA12G05480, ONIVA12G05600, ONIVA12G05680, ONIVA12G05740, ONIVA12G05760, ONIVA12G07550, ONIVA12G07620, ONIVA12G07710, ONIVA12G07860, ONIVA12G08270,
ONIVA12G08510, ONIVA12G09160, ONIVA12G09390, ONIVA12G09630, ONIVA12G09860, ONIVA12G10130, ONIVA12G11020, ONIVA12G11030, ONIVA12G11040, ONIVA12G11050, ONIVA12G12570, ONIVA12G12780, ONIVA12G13270, ONIVA12G14280, ONIVA12G14440, ONIVA12G14500, ONIVA12G14510, ONIVA12G14530, ONIVA12G14890, ONIVA12G15810, ONIVA12G15910, ONIVA12G16310, ONIVA12G16670, ONIVA12G16680, ONIVA12G16930,
ONIVA12G17110, ONIVA12G17240, ONIVA12G17440, ONIVA12G18200

Regulon: ONIVA01G31290 targets
